AGORA2 Pseudomonas monteilii USDA ARS USMARC 56711: Lipopolysaccharide biosynthesis
Organism: Pseudomonas monteilii USDA ARS USMARC 56711
30 reactions and 18 genes.
Reactions are grouped by the subsystem they have in other AGORA2 strains.

- D-Arabinose 5-phosphate + H2O + Phosphoenolpyruvate <-> 3-Deoxy-D-manno-octulosonate 8-phosphate + phosphate in the cytoplasm. 3-deoxy-D-manno-octulosonic-acid 8-phosphate synthease, reversible (EC 2.5.1.55), encoded by Pseudomonas_monteilii_USDA_ARS_USMARC_56711__.RAST.CDS.3098. MetaNetX MNXR3176.
- D-Arabinose + Pyruvate -> 3-Deoxy-D-manno-2-octulosonate in the cytoplasm. 3-Deoxy-D-manno-octulosonate synthase (EC 4.1.2.23), no gene assigned. MetaNetX MNXR7083.
- CTP + 3-Deoxy-D-manno-2-octulosonate -> CMP-3-deoxy-D-manno-octulosonate + Diphosphate in the cytoplasm. 3-deoxy-manno-octulosonate cytidylyltransferase (EC 2.7.7.38), encoded by Pseudomonas_monteilii_USDA_ARS_USMARC_56711__.RAST.CDS.2995 or Pseudomonas_monteilii_USDA_ARS_USMARC_56711__.RAST.CDS.3099. MetaNetX MNXR69298.
- CMP-3-deoxy-D-manno-octulosonate + KDO-lipid IV(A) <-> CMP + H+ + KDO(2)-lipid IV(A) in the cytoplasm. 3-deoxy-D-manno-octulosonic acid transferase (EC 2.4.99.13), no gene assigned. MetaNetX MNXR3620.
- Dodecanoyl-ACP (n-C12:0ACP) + KDO(2)-lipid IV(A) -> acyl carrier protein + KDO(2)-lipid IV(A) with laurate in the cytoplasm. Endotoxin Synthesis (lauroyl transferase) (EC 2.3.1.-), encoded by Pseudomonas_monteilii_USDA_ARS_USMARC_56711__.RAST.CDS.4128 or Pseudomonas_monteilii_USDA_ARS_USMARC_56711__.RAST.CDS.1226. MetaNetX MNXR37169.
- KDO(2)-lipid IV(A) with laurate + Myristoyl-ACP (n-C14:0ACP) -> acyl carrier protein + KDO(2)-lipid (A) in the cytoplasm. Endotoxin Synthesis (myristoyl transferase) (EC 2.3.1.-), no gene assigned. MetaNetX MNXR26675.
- ADP-L-glycero-D-manno-heptose + KDO(2)-lipid (A) -> ADP + H+ + heptosyl-kdo2-lipidA in the cytoplasm. heptosyltransferase I (LPS core synthesis) (EC 2.4.1.-), encoded by Pseudomonas_monteilii_USDA_ARS_USMARC_56711__.RAST.CDS.290. MetaNetX MNXR2941.
- ADP-L-glycero-D-manno-heptose + heptosyl-kdo2-lipidA -> ADP + H+ + heptosyl-heptosyl-kdo2-lipidA in the cytoplasm. heptosyltransferase II (LPS core synthesis) (EC 2.4.1.-), encoded by Pseudomonas_monteilii_USDA_ARS_USMARC_56711__.RAST.CDS.289. MetaNetX MNXR2942.
- ATP + heptosyl-heptosyl-kdo2-lipidA -> ADP + H+ + phospho-heptosyl-heptosyl-kdo2-lipidA in the cytoplasm. LPS heptose kinase I (LPS core synthesis) (EC 2.7.1.166), encoded by Pseudomonas_monteilii_USDA_ARS_USMARC_56711__.RAST.CDS.292. MetaNetX MNXR69227.
- ADP-L-glycero-D-manno-heptose + phospho-heptosyl-heptosyl-kdo2-lipidA -> ADP + H+ + heptosyl-phospho-heptosyl-heptosyl-kdo2-lipidA in the cytoplasm. heptosyltransferase III (LPS core synthesis) (EC 2.4.1.-), no gene assigned. MetaNetX MNXR83108.
- ATP + heptosyl-phospho-heptosyl-heptosyl-kdo2-lipidA -> ADP + H+ + phospho-heptosyl-phospho-heptosyl-heptosyl-kdo2-lipidA in the cytoplasm. LPS heptose kinase II (LPS core synthesis) (EC 2.7.1.167), no gene assigned. MetaNetX MNXR69228.
- CMP-3-deoxy-D-manno-octulosonate + phospho-heptosyl-phospho-heptosyl-heptosyl-kdo2-lipidA -> CMP + H+ + kdo-phospho-heptosyl-phospho-heptosyl-heptosyl-kdo2-lipidA in the cytoplasm. 3-deoxy-D-manno-octulosonic acid transferase III (LPS core biosynthesis) (EC 2.4.99.12), no gene assigned. MetaNetX MNXR69478.
- dTDP-L-rhamnose + kdo-phospho-heptosyl-phospho-heptosyl-heptosyl-kdo2-lipidA -> dTDP + H+ + inner core oligosaccharide lipid A (E coli) in the cytoplasm. rhamnosyltransferase I (LPS core biosynthesis) (EC 2.4.1.-), no gene assigned. MetaNetX MNXR94267.
- inner core oligosaccharide lipid A (E coli) + UDPglucose -> glucosyl-inner core oligosaccharide lipid A + H+ + UDP in the cytoplasm. glucosyltransferase I (LPS core synthesis) (EC 2.4.1.-), encoded by Pseudomonas_monteilii_USDA_ARS_USMARC_56711__.RAST.CDS.291. MetaNetX MNXR94192.
- glucosyl-inner core oligosaccharide lipid A + UDPglucose -> galactosyl-glucosyl-inner core oligosaccharide lipid A + H+ + UDP in the cytoplasm. galactosyltransferase I (LPS core synthesis) (EC 2.4.1.-), no gene assigned. MetaNetX MNXR69104.
- galactosyl-glucosyl-inner core oligosaccharide lipid A + UDPglucose -> glucosyl-galactosyl-glucosyl-inner core oligosaccharide lipid A + H+ + UDP in the cytoplasm. glucosyltransferase II (LPS core synthesis) (EC 2.4.1.-), no gene assigned. MetaNetX MNXR69158.
- glucosyl-galactosyl-glucosyl-inner core oligosaccharide lipid A + UDPglucose -> glucosyl-glucosyl-galactosyl-glucosyl-inner core oligosaccharide lipid A + H+ + UDP in the cytoplasm. glucosyltransferase III (LPS core synthesis) (EC 2.4.1.-), no gene assigned. MetaNetX MNXR69159.
- ADP-L-glycero-D-manno-heptose + glucosyl-glucosyl-galactosyl-glucosyl-inner core oligosaccharide lipid A -> ADP + core oligosaccharide lipid A + H+ in the cytoplasm. heptosyltransferase IV (LPS core synthesis) (EC 2.4.1.56), no gene assigned. MetaNetX MNXR83109.
- CMP-3-deoxy-D-manno-octulosonate + 2,3,23-Tetrakis(beta-hydroxymyristoyl)-D-glucosaminyl-1,6-beta-D-glucosamine 1,4-bisphosphate -> CMP + H+ + KDO-lipid IV(A) in the cytoplasm. 3-deoxy-D-manno-octulosonic acid transferase (EC 2.4.99.12), no gene assigned. MetaNetX MNXR3619.
- Sedoheptulose 7-phosphate <-> D-Glycero-D-manno-heptose 7-phosphate in the cytoplasm. sedoheptulose 7-phosphate isomerase (reversible) (EC 5.3.1.-), no gene assigned. MetaNetX MNXR19002.
- ATP + D-Glycero-D-manno-heptose 7-phosphate -> ADP + D-Glycero-D-manno-heptose 1,7-bisphosphate + H+ in the cytoplasm. D-glycero-D-manno-heptose 7-phosphate kinase (EC 2.7.1.167, 2.7.7.70), no gene assigned. MetaNetX MNXR58824.
- D-Glycero-D-manno-heptose 1,7-bisphosphate + H2O -> D-Glycero-D-manno-heptose 1-phosphate + phosphate in the cytoplasm. D-glycero-D-manno-heptose 1,7-bisphosphate phosphatase (EC 3.1.3.82, 3.1.3.83), encoded by Pseudomonas_monteilii_USDA_ARS_USMARC_56711__.RAST.CDS.4132. MetaNetX MNXR2786.
- ATP + D-Glycero-D-manno-heptose 1-phosphate + H+ -> ADP-D-glycero-D-manno-heptose + Diphosphate in the cytoplasm. D-glycero-D-manno-hepose 1-phosphate adenyltransferase (EC 2.7.1.167, 2.7.7.70), no gene assigned. MetaNetX MNXR74523.
- ADP-D-glycero-D-manno-heptose -> ADP-L-glycero-D-manno-heptose in the cytoplasm. ADP-D-glycero-D-manno-heptose epimerase (EC 5.1.3.20), no gene assigned. MetaNetX MNXR74422.
- dTDP-4-dehydro-6-deoxy-L-mannose(2-) + H+ + NADPH <-> dTDP-L-rhamnose + NADP+ in the cytoplasm. dTDP-4-dehydrorhamnose reductase, reversible (EC 1.1.1.133), encoded by Pseudomonas_monteilii_USDA_ARS_USMARC_56711__.RAST.CDS.211 or Pseudomonas_monteilii_USDA_ARS_USMARC_56711__.RAST.CDS.3122 or Pseudomonas_monteilii_USDA_ARS_USMARC_56711__.RAST.CDS.434. MetaNetX MNXR69950.
- H2O + UDP-3-O-(3-hydroxytetradecanoyl)-N-acetylglucosamine -> Acetate + UDP-3-O-(3-hydroxytetradecanoyl)-D-glucosamine in the cytoplasm. UDP-3-O-acetylglucosamine deacetylase (EC 3.5.1.108), encoded by Pseudomonas_monteilii_USDA_ARS_USMARC_56711__.RAST.CDS.830. MetaNetX MNXR56025.
- (R)-3-Hydroxytetradecanoyl-[acyl-carrier protein] + UDP-3-O-(3-hydroxytetradecanoyl)-D-glucosamine -> acyl carrier protein + H+ + UDP-2,3-bis(3-hydroxytetradecanoyl)glucosamine in the cytoplasm. UDP-3-O-(3-hydroxymyristoyl)glucosamine acyltransferase (EC 2.3.1.191), encoded by Pseudomonas_monteilii_USDA_ARS_USMARC_56711__.RAST.CDS.1015. MetaNetX MNXR38093.
- 2,3-Bis(3-hydroxytetradecanoyl)-beta-D-glucosaminyl 1-phosphate + UDP-2,3-bis(3-hydroxytetradecanoyl)glucosamine -> H+ + Lipid A Disaccharide + UDP in the cytoplasm. Lipid A disaccaride synthase (EC 2.4.1.182), encoded by Pseudomonas_monteilii_USDA_ARS_USMARC_56711__.RAST.CDS.1018. MetaNetX MNXR55674.
- ATP + Lipid A Disaccharide -> ADP + H+ + 2,3,23-Tetrakis(beta-hydroxymyristoyl)-D-glucosaminyl-1,6-beta-D-glucosamine 1,4-bisphosphate in the cytoplasm. Tetraacyldisaccharide 4kinase (EC 2.7.1.130), encoded by Pseudomonas_monteilii_USDA_ARS_USMARC_56711__.RAST.CDS.2997. MetaNetX MNXR5010.
- H2O + UDP-2,3-bis(3-hydroxytetradecanoyl)glucosamine -> 2 H+ + 2,3-Bis(3-hydroxytetradecanoyl)-beta-D-glucosaminyl 1-phosphate + UMP in the cytoplasm. UDP-sugar hydrolase (EC 3.6.1.45), encoded by Pseudomonas_monteilii_USDA_ARS_USMARC_56711__.RAST.CDS.1650. MetaNetX MNXR5314.

Genes: Pseudomonas_monteilii_USDA_ARS_USMARC_56711__.RAST.CDS.4128, Pseudomonas_monteilii_USDA_ARS_USMARC_56711__.RAST.CDS.1226, Pseudomonas_monteilii_USDA_ARS_USMARC_56711__.RAST.CDS.291, Pseudomonas_monteilii_USDA_ARS_USMARC_56711__.RAST.CDS.4132, Pseudomonas_monteilii_USDA_ARS_USMARC_56711__.RAST.CDS.292, Pseudomonas_monteilii_USDA_ARS_USMARC_56711__.RAST.CDS.290, Pseudomonas_monteilii_USDA_ARS_USMARC_56711__.RAST.CDS.289, Pseudomonas_monteilii_USDA_ARS_USMARC_56711__.RAST.CDS.2995, Pseudomonas_monteilii_USDA_ARS_USMARC_56711__.RAST.CDS.3099, Pseudomonas_monteilii_USDA_ARS_USMARC_56711__.RAST.CDS.3098, Pseudomonas_monteilii_USDA_ARS_USMARC_56711__.RAST.CDS.1018, Pseudomonas_monteilii_USDA_ARS_USMARC_56711__.RAST.CDS.211, Pseudomonas_monteilii_USDA_ARS_USMARC_56711__.RAST.CDS.3122, Pseudomonas_monteilii_USDA_ARS_USMARC_56711__.RAST.CDS.434, Pseudomonas_monteilii_USDA_ARS_USMARC_56711__.RAST.CDS.2997, Pseudomonas_monteilii_USDA_ARS_USMARC_56711__.RAST.CDS.1015, Pseudomonas_monteilii_USDA_ARS_USMARC_56711__.RAST.CDS.830, Pseudomonas_monteilii_USDA_ARS_USMARC_56711__.RAST.CDS.1650